DNA damage response > nucleotide excision repair (NER) > XPF-ERCC1 DNA repair endonuclease complex
Lonicera japonica, MapMan bin assignment (PLAZA 5.0)

Identifier: 14.6.4
Parent bin: DNA damage response > nucleotide excision repair (NER)
Child terms with annotated genes: DNA damage response > nucleotide excision repair (NER) > XPF-ERCC1 DNA repair endonuclease complex > endonuclease component XPF (1); DNA damage response > nucleotide excision repair (NER) > XPF-ERCC1 DNA repair endonuclease complex > scaffolding component ERCC1 (1)

DNA damage response > nucleotide excision repair (NER) > XPF-ERCC1 DNA repair endonuclease complex > endonuclease component XPF (1):
Lj8C277T15

DNA damage response > nucleotide excision repair (NER) > XPF-ERCC1 DNA repair endonuclease complex > scaffolding component ERCC1 (1):
- Lj9A683T26
